A KEGG organism pathway
Organism: Ochotona princeps (American pika) (Eukaryotes > Animals > Mammals > Lagomorpha)
Derived from the reference map by orthology, which does not show that the pathway is active here.

Interactions and regulation (reference wiring, genes placed by orthology)
Key: -> activation, -| inhibition, => induced expression, =| repressed expression, --- binding, -+- dissociation, ..> indirect effect, -/- lost interaction, ... state change.
L-Glutamate -> GRIA1 group (GRIA1, GRIA2, GRIA3, GRIA4); GRM1/GRM5
GRM1/GRM5 -> 101517012 [GNAQ]
101517012 [GNAQ] -> PLCB3 group (PLCB3, PLCB1, PLCB4, PLCB2)
PLCB3 group -> Diacylglycerol
Diacylglycerol -> PRKCA/PRKCB/PRKCG
D-myo-Inositol 1,4,5-trisphosphate -> ITPR1/ITPR2/ITPR3
Calcium cation -> PRKCA/PRKCB/PRKCG
2-Arachidonoylglycerol -> CNR1
CNR1 -> GNAI1 group (GNAI1, GNAI3, GNAI2, GNAO1, GNB1, GNB2, GNB3, GNB4, GNB5, GNG2, GNG3, GNG4, GNG5, GNG7, GNG8, GNG10, GNG11, GNG12, GNG14, GNG13, GNGT1, GNGT2)
GNAI1 group -> KCNJ3 group (KCNJ3, KCNJ6, KCNJ9, KCNJ5); MAPK3 group (MAPK3, MAPK8, MAPK9, MAPK10, MAPK11, MAPK12, MAPK14, MAPK13, 101525427 [ERK])
GNAI1 group -| CACNA1A/CACNA1B; ADCY1 group (ADCY1, ADCY2, ADCY3, ADCY4, ADCY5, ADCY6, ADCY7, ADCY8, ADCY9)
Anandamide -> CNR1
ADCY1 group -> 3',5'-Cyclic AMP
3',5'-Cyclic AMP -> PRKACA/PRKACB/101525119 [PKA]
2-Arachidonoylglycerol is linked to CNR1 (relation type not given)
CNR1 is linked to GNAI1 group (relation type not given)
GNAI1 group is linked to ADCY1 group (relation type not given)
ADCY1 group is linked to 3',5'-Cyclic AMP (relation type not given)
3',5'-Cyclic AMP is linked to PRKACA/PRKACB/101525119 [PKA] (relation type not given)
PRKACA/PRKACB/101525119 [PKA] -| ND1 group (ND1, ND2, ND3, ND4, ND4L, ND5, ND6, NDUFV1, NDUFV2, NDUFA1, NDUFA2, NDUFA3, COXFA4, COXFA4L2, NDUFA5, NDUFA6, NDUFA7, NDUFA8, NDUFA9, NDUFA10, NDUFAB1, NDUFA11, NDUFA12, NDUFA13, NDUFB1, NDUFB2, NDUFB3, NDUFB4, NDUFB5, NDUFB6, NDUFB8, NDUFB9, NDUFB10, NDUFB11, NDUFS1, NDUFS2, NDUFS3, NDUFS4, NDUFS5, NDUFS6, NDUFS7, NDUFS8, NDUFC1, NDUFC2, 101536286 [NDUFA4], 105942600 [NDUFA5], 101516919 [NDUFAB1], 101522908 [NDUFAB1], 105941651 [NDUFB1])
Anandamide is linked to CNR1 (relation type not given)

Genes
MGLL (101520808): monoglyceride lipase isoform X1 [K01054; EC 3.1.1.23]
PRKCA (101523549): protein kinase C alpha type [K02677; EC 2.7.11.13]
ND1 (2717280): NADH dehydrogenase subunit 1 [K03878; EC 7.1.1.2]
ND2 (2717281): NADH dehydrogenase subunit 2 [K03879; EC 7.1.1.2]
ND3 (2717278): NADH dehydrogenase subunit 3 [K03880; EC 7.1.1.2]
ND4 (2717282): NADH dehydrogenase subunit 4 [K03881; EC 7.1.1.2]
ND4L (2717283): NADH dehydrogenase subunit 4L [K03882; EC 7.1.1.2]
ND5 (2717284): NADH dehydrogenase subunit 5 [K03883; EC 7.1.1.2]
ND6 (2717274): NADH dehydrogenase subunit 6 [K03884; EC 7.1.1.2]
NDUFS1 (101535652): NADH-ubiquinone oxidoreductase 75 kDa subunit, mitochondrial isoform X1 [K03934; EC 7.1.1.2]
NDUFS2 (101516596): NADH dehydrogenase [ubiquinone] iron-sulfur protein 2, mitochondrial [K03935; EC 7.1.1.2]
NDUFS3 (101524169): NADH dehydrogenase [ubiquinone] iron-sulfur protein 3, mitochondrial [K03936; EC 7.1.1.2]
NDUFS4 (101521307): NADH dehydrogenase [ubiquinone] iron-sulfur protein 4, mitochondrial [K03937]
NDUFS5 (101523703): NADH dehydrogenase [ubiquinone] iron-sulfur protein 5 [K03938]
NDUFS6 (101535733): NADH dehydrogenase [ubiquinone] iron-sulfur protein 6, mitochondrial [K03939]
NDUFS7 (101536539): NADH dehydrogenase [ubiquinone] iron-sulfur protein 7, mitochondrial [K03940; EC 7.1.1.2]
NDUFS8 (101529822): NADH dehydrogenase [ubiquinone] iron-sulfur protein 8, mitochondrial [K03941; EC 7.1.1.2]
NDUFV1 (101528278): NADH dehydrogenase [ubiquinone] flavoprotein 1, mitochondrial isoform X1 [K03942; EC 7.1.1.2]
NDUFV2 (101522189): NADH dehydrogenase [ubiquinone] flavoprotein 2, mitochondrial [K03943; EC 7.1.1.2]
NDUFA1 (101525197): NADH dehydrogenase [ubiquinone] 1 alpha subcomplex subunit 1 [K03945]
NDUFA2 (101523365): NADH dehydrogenase [ubiquinone] 1 alpha subcomplex subunit 2 [K03946]
NDUFA3 (101534341): NADH dehydrogenase [ubiquinone] 1 alpha subcomplex subunit 3 [K03947]
COXFA4 (101519503): cytochrome c oxidase subunit NDUFA4 [K03948]
COXFA4L2 (101521864): NADH dehydrogenase [ubiquinone] 1 alpha subcomplex subunit 4-like 2 [K03948]
101536286: NADH dehydrogenase (ubiquinone) 1 alpha subcomplex subunit 4 [K03948]
NDUFA5 (101535919): NADH dehydrogenase [ubiquinone] 1 alpha subcomplex subunit 5 isoform X1 [K03949]
105942600: NADH dehydrogenase (ubiquinone) 1 alpha subcomplex subunit 5 [K03949]
NDUFA6 (101535622): NADH dehydrogenase [ubiquinone] 1 alpha subcomplex subunit 6 isoform X2 [K03950]
NDUFA7 (105942376): NADH dehydrogenase [ubiquinone] 1 alpha subcomplex subunit 7 [K03951]
NDUFA8 (101535063): NADH dehydrogenase (ubiquinone) 1 alpha subcomplex subunit 8 [K03952]
NDUFA9 (101529815): NADH dehydrogenase [ubiquinone] 1 alpha subcomplex subunit 9, mitochondrial [K03953]
NDUFA10 (101517444): NADH dehydrogenase [ubiquinone] 1 alpha subcomplex subunit 10, mitochondrial [K03954]
101516919: NADH dehydrogenase (ubiquinone) 1 alpha/beta subcomplex 1, acyl-carrier protein [K03955]
NDUFAB1 (101522479): acyl carrier protein, mitochondrial [K03955]
101522908: NADH dehydrogenase (ubiquinone) 1 alpha/beta subcomplex 1, acyl-carrier protein [K03955]
NDUFA11 (101523318): NADH dehydrogenase [ubiquinone] 1 alpha subcomplex subunit 11 [K03956]
NDUFB1 (101528550): NADH dehydrogenase [ubiquinone] 1 beta subcomplex subunit 1 [K03957]
105941651: NADH dehydrogenase (ubiquinone) 1 beta subcomplex subunit 1 [K03957]
NDUFB2 (101526600): NADH dehydrogenase [ubiquinone] 1 beta subcomplex subunit 2, mitochondrial [K03958]
NDUFB3 (101522263): NADH dehydrogenase [ubiquinone] 1 beta subcomplex subunit 3 [K03959]
NDUFB4 (101532825): NADH dehydrogenase [ubiquinone] 1 beta subcomplex subunit 4 [K03960]
NDUFB5 (101517919): NADH dehydrogenase [ubiquinone] 1 beta subcomplex subunit 5, mitochondrial isoform X1 [K03961]
NDUFB6 (101524227): NADH dehydrogenase [ubiquinone] 1 beta subcomplex subunit 6 isoform X1 [K03962]
NDUFB8 (101530589): NADH dehydrogenase [ubiquinone] 1 beta subcomplex subunit 8, mitochondrial [K03964]
NDUFB9 (101520490): NADH dehydrogenase [ubiquinone] 1 beta subcomplex subunit 9 isoform X1 [K03965]
NDUFB10 (101518340): NADH dehydrogenase [ubiquinone] 1 beta subcomplex subunit 10 [K03966]
NDUFC1 (101525361): NADH dehydrogenase [ubiquinone] 1 subunit C1, mitochondrial [K03967]
NDUFC2 (101525285): NADH dehydrogenase [ubiquinone] 1 subunit C2 isoform X1 [K03968]
CNR1 (101516409): cannabinoid receptor 1 isoform X1 [K04277]
CACNA1A (101520695): voltage-dependent P/Q-type calcium channel subunit alpha-1A isoform X3 [K04344]
PRKACA (101516221): cAMP-dependent protein kinase catalytic subunit alpha [K04345; EC 2.7.11.11]
101525119: cAMP-dependent protein kinase catalytic subunit alpha-like [K04345; EC 2.7.11.11]
PRKACB (101534210): cAMP-dependent protein kinase catalytic subunit beta isoform X1 [K04345; EC 2.7.11.11]
GNG12 (101519866): guanine nucleotide-binding protein G(I)/G(S)/G(O) subunit gamma-12 [K04347]
GNG14 (101524512): putative guanine nucleotide-binding protein G(I)/G(S)/G(O) subunit gamma-14 [K04347]
101525427: mitogen-activated protein kinase 1 [K04371; EC 2.7.11.24]
MAPK3 (101530701): mitogen-activated protein kinase 3 isoform X1 [K04371; EC 2.7.11.24]
MAPK8 (101518695): mitogen-activated protein kinase 8 [K04440; EC 2.7.11.24]
MAPK9 (101524844): mitogen-activated protein kinase 9 isoform X1 [K04440; EC 2.7.11.24]
MAPK10 (101531453): mitogen-activated protein kinase 10 isoform X1 [K04440; EC 2.7.11.24]
MAPK11 (101524339): mitogen-activated protein kinase 11 [K04441; EC 2.7.11.24]
MAPK12 (101524571): mitogen-activated protein kinase 12 isoform X1 [K04441; EC 2.7.11.24]
MAPK14 (101525120): mitogen-activated protein kinase 14 isoform X1 [K04441; EC 2.7.11.24]
MAPK13 (101525684): mitogen-activated protein kinase 13 [K04441; EC 2.7.11.24]
GNAO1 (101524943): guanine nucleotide-binding protein G(o) subunit alpha isoform X1 [K04534]
GNB1 (101525483): guanine nucleotide-binding protein G(I)/G(S)/G(T) subunit beta-1 [K04536]
GNB2 (101529615): guanine nucleotide-binding protein G(I)/G(S)/G(T) subunit beta-2 [K04537]
GNB4 (101530547): guanine nucleotide-binding protein subunit beta-4 [K04538]
GNB5 (101532346): guanine nucleotide-binding protein subunit beta-5 [K04539]
GNG3 (101528746): guanine nucleotide-binding protein G(I)/G(S)/G(O) subunit gamma-3 [K04540]
GNG4 (101531710): guanine nucleotide-binding protein G(I)/G(S)/G(O) subunit gamma-4 [K04541]
GNG5 (101521396): guanine nucleotide-binding protein G(I)/G(S)/G(O) subunit gamma-5 [K04542]
GNG7 (101516538): guanine nucleotide-binding protein G(I)/G(S)/G(O) subunit gamma-7 [K04543]
GNG8 (101516227): guanine nucleotide-binding protein G(I)/G(S)/G(O) subunit gamma-8 [K04544]
GNG10 (101531323): guanine nucleotide-binding protein G(I)/G(S)/G(O) subunit gamma-10 [K04545]
GNG11 (101531879): guanine nucleotide-binding protein G(I)/G(S)/G(O) subunit gamma-11 [K04546]
GNG13 (101535404): guanine nucleotide-binding protein G(I)/G(S)/G(O) subunit gamma-13 [K04547]
GNGT1 (101531647): guanine nucleotide-binding protein G(T) subunit gamma-T1 [K04548]
GNGT2 (101534148): guanine nucleotide-binding protein G(I)/G(S)/G(O) subunit gamma-T2 [K04549]
GRM1 (101516509): metabotropic glutamate receptor 1 isoform X1 [K04603]
GRM5 (101517326): metabotropic glutamate receptor 5 [K04604]
GNAI1 (101516368): guanine nucleotide-binding protein G(i) subunit alpha-1 [K04630]
GNAI3 (101525340): guanine nucleotide-binding protein G(i) subunit alpha [K04630]
GNAI2 (101531957): guanine nucleotide-binding protein G(i) subunit alpha-2 [K04630]
101517012: guanine nucleotide-binding protein G(q) subunit alpha [K04634]
CACNA1B (101523955): voltage-dependent N-type calcium channel subunit alpha-1B [K04849]
CACNA1C (101536063): voltage-dependent L-type calcium channel subunit alpha-1C isoform X1 [K04850]
CACNA1D (101524545): voltage-dependent L-type calcium channel subunit alpha-1D isoform X1 [K04851]
CACNA1F (101519864): voltage-dependent L-type calcium channel subunit alpha-1F isoform X1 [K04853]
CACNA1S (101529015): voltage-dependent L-type calcium channel subunit alpha-1S [K04857]
ITPR1 (101524859): inositol 1,4,5-trisphosphate receptor type 1 [K04958]
ITPR2 (101526097): inositol 1,4,5-trisphosphate receptor type 2 [K04959]
ITPR3 (101516441): inositol 1,4,5-trisphosphate receptor type 3 isoform X2 [K04960]
KCNJ3 (101532095): G protein-activated inward rectifier potassium channel 1 isoform X1 [K04997]
KCNJ5 (101526431): G protein-activated inward rectifier potassium channel 4 [K04999]
KCNJ6 (101525377): G protein-activated inward rectifier potassium channel 2 [K05000]
KCNJ9 (101528958): G protein-activated inward rectifier potassium channel 3 [K05002]
101517564: LOW QUALITY PROTEIN: gamma-aminobutyric acid receptor subunit alpha-5-like [K05175]
GABRA1 (101519931): gamma-aminobutyric acid receptor subunit alpha-1 [K05175]
GABRA3 (101519973): gamma-aminobutyric acid receptor subunit alpha-3 [K05175]
GABRA6 (101520345): gamma-aminobutyric acid receptor subunit alpha-6 isoform X1 [K05175]
GABRA5 (101520700): gamma-aminobutyric acid receptor subunit alpha-5 [K05175]
GABRA4 (101535263): gamma-aminobutyric acid receptor subunit alpha-4 isoform X1 [K05175]
GABRA2 (101536067): gamma-aminobutyric acid receptor subunit alpha-2 isoform X2 [K05175]
GABRB3 (101517107): gamma-aminobutyric acid receptor subunit beta-3 isoform X1 [K05181]
GABRB2 (101520585): gamma-aminobutyric acid receptor subunit beta-2 isoform X1 [K05181]
GABRB1 (101521533): gamma-aminobutyric acid receptor subunit beta-1 [K05181]
GABRD (101521024): gamma-aminobutyric acid receptor subunit delta [K05184]
GABRE (101520392): gamma-aminobutyric acid receptor subunit epsilon [K05185]
GABRG3 (101517522): gamma-aminobutyric acid receptor subunit gamma-3 [K05186]
GABRG2 (101519526): gamma-aminobutyric acid receptor subunit gamma-2 isoform X1 [K05186]
GABRG1 (101536309): gamma-aminobutyric acid receptor subunit gamma-1 [K05186]
GABRP (101534555): LOW QUALITY PROTEIN: gamma-aminobutyric acid receptor subunit pi [K05189]
GABRR3 (101527259): gamma-aminobutyric acid receptor subunit rho-3 [K05190]
GABRR2 (101535593): gamma-aminobutyric acid receptor subunit rho-2 [K05190]
GABRR1 (101535827): gamma-aminobutyric acid receptor subunit rho-1 isoform X1 [K05190]
GABRQ (101519728): gamma-aminobutyric acid receptor subunit theta [K05192]
GRIA1 (101529951): glutamate receptor 1 isoform X2 [K05197]
GRIA2 (101529969): glutamate receptor 2 isoform X2 [K05198]
GRIA3 (101529293): glutamate receptor 3 isoform X1 [K05199]
GRIA4 (101529444): glutamate receptor 4 isoform X2 [K05200]
PLCB3 (101520538): 1-phosphatidylinositol 4,5-bisphosphate phosphodiesterase beta-3 isoform X2 [K05858; EC 3.1.4.11]
PLCB1 (101524349): 1-phosphatidylinositol 4,5-bisphosphate phosphodiesterase beta-1 isoform X1 [K05858; EC 3.1.4.11]
PLCB4 (101524739): 1-phosphatidylinositol 4,5-bisphosphate phosphodiesterase beta-4 isoform X1 [K05858; EC 3.1.4.11]
PLCB2 (101529337): 1-phosphatidylinositol 4,5-bisphosphate phosphodiesterase beta-2 [K05858; EC 3.1.4.11]
GNB3 (101536793): guanine nucleotide-binding protein G(I)/G(S)/G(T) subunit beta-3 isoform X1 [K07825]
GNG2 (101528942): guanine nucleotide-binding protein G(I)/G(S)/G(O) subunit gamma-2 [K07826]
ADCY1 (101533323): adenylate cyclase type 1 [K08041; EC 4.6.1.1]
ADCY2 (101528674): adenylate cyclase type 2 [K08042; EC 4.6.1.1]
ADCY3 (101529277): adenylate cyclase type 3 isoform X1 [K08043; EC 4.6.1.1]
ADCY4 (101527552): adenylate cyclase type 4 isoform X2 [K08044; EC 4.6.1.1]
ADCY5 (101526286): adenylate cyclase type 5 [K08045; EC 4.6.1.1]
ADCY6 (101528764): adenylate cyclase type 6 isoform X1 [K08046; EC 4.6.1.1]
ADCY7 (101519430): adenylate cyclase type 7 [K08047; EC 4.6.1.1]
ADCY8 (101523667): adenylate cyclase type 8 isoform X1 [K08048; EC 4.6.1.1]
ADCY9 (101517485): adenylate cyclase type 9 [K08049; EC 4.6.1.1]
NDUFB11 (101527720): NADH dehydrogenase [ubiquinone] 1 beta subcomplex subunit 11, mitochondrial isoform X2 [K11351]
NDUFA12 (101518780): NADH dehydrogenase [ubiquinone] 1 alpha subcomplex subunit 12 [K11352]
NDUFA13 (101526271): NADH dehydrogenase [ubiquinone] 1 alpha subcomplex subunit 13 [K11353]
PTGS2 (101536557): prostaglandin G/H synthase 2 [K11987; EC 1.14.99.1]
SLC17A7 (101524515): MFS transporter, ACS family, solute carrier family 17 (sodium-dependent inorganic phosphate cotransporter), member 6/7/8 [K12302]
SLC17A6 (101530611): MFS transporter, ACS family, solute carrier family 17 (sodium-dependent inorganic phosphate cotransporter), member 6/7/8 [K12302]
SLC17A8 (101531268): MFS transporter, ACS family, solute carrier family 17 (sodium-dependent inorganic phosphate cotransporter), member 6/7/8 [K12302]
ABHD6 (101529181): monoacylglycerol lipase ABHD6 [K13700; EC 3.1.1.23]
DAGLA (101519484): diacylglycerol lipase-alpha [K13806; EC 3.1.1.116]
DAGLB (101532187): diacylglycerol lipase-beta [K13806; EC 3.1.1.116]
NAPEPLD (101517920): N-acyl-phosphatidylethanolamine-hydrolyzing phospholipase D [K13985; EC 3.1.4.54]
SLC32A1 (101519030): vesicular inhibitory amino acid transporter [K15015]
RIMS1 (101530992): regulating synaptic membrane exocytosis protein 1 isoform X30 [K15291]
FAAH (101529013): fatty-acid amide hydrolase 1 [K15528; EC 3.5.1.99]
PRKCB (101523439): protein kinase C beta type isoform X1 [K19662; EC 2.7.11.13]
PRKCG (101534827): protein kinase C gamma type isoform X1 [K19663; EC 2.7.11.13]

This pathway is Retrograde endocannabinoid signaling - Ochotona princeps (American pika).
KEGG pathway opi04723
Class: Organismal Systems > Nervous system
